# Lipid metabolism > sphingolipid biosynthesis > glycosylinositol phosphorylceramide (GIPC) biosynthesis > GIPC mannosyltransferase (GMT1)

Organism: Brassica rapa
Source: MapMan bin assignment (PLAZA 5.0)

Genes assigned to this bin (1):
- BraA09t40335Z

Identifier: 5.4.14.3
Parent bin: Lipid metabolism > sphingolipid biosynthesis > glycosylinositol phosphorylceramide (GIPC) biosynthesis
